One subsystem of EMBL GEMs Celeribacter halophilus CGMCC 1 8891, a genome-scale metabolic model of Celeribacter halophilus CGMCC 1 8891: 63 reactions and 83 genes.
The model file names no subsystems; reactions are grouped by the subsystem or pathway that their identifiers have in BiGG, VMH, KEGG or MetaCyc, so a group may be only a fragment of its pathway.

1. 2 Phosphoglycolate transport inout via proton symport
   H+ [extracellular space] + 2-Phosphoglycolate [extracellular space] <=> 2-Phosphoglycolate [cytosol] + H+ [cytosol]

2. 3  AMP transport inout via proton symport
   3'-AMP [extracellular space] + H+ [extracellular space] <=> H+ [cytosol] + 3'-AMP [cytosol]

3. 3  CMP transport in via proton symport
   3'-cmp [extracellular space] + H+ [extracellular space] <=> H+ [cytosol] + 3'-cmp [cytosol]

4. Guanosine 3  phsophate transport inout via proton symport
   3'-GMP [extracellular space] + H+ [extracellular space] <=> H+ [cytosol] + 3'-GMP [cytosol]

5. 3  UMP transport in via proton symport
   3'-UMP [extracellular space] + H+ [extracellular space] <=> H+ [cytosol] + 3'-UMP [cytosol]

6. L-alanine transport via ABC system
   ATP [cytosol] + H2O [cytosol] + L-Alanine [extracellular space] => ADP [cytosol] + L-Alanine [cytosol] + H+ [cytosol] + Phosphate [cytosol]
   Genes: LX82_RS16040 and LX82_RS01820 and LX82_RS01835 and LX82_RS01840 and LX82_RS01830

7. L-arabinose transport via ABC system, EC 3.6.3.17
   ATP [cytosol] + H2O [cytosol] + L-Arabinose [extracellular space] => ADP [cytosol] + L-Arabinose [cytosol] + H+ [cytosol] + Phosphate [cytosol]
   Genes: LX82_RS17865

8. Cadmium transport out via ABC system, EC 3.6.3.46
   ATP [cytosol] + Cadmium [cytosol] + H2O [cytosol] => ADP [cytosol] + H+ [cytosol] + Phosphate [cytosol] + Cadmium [extracellular space]
   Genes: LX82_RS04620

9. Cadminum transport out via antiport
   Cadmium [cytosol] + H+ [extracellular space] + Potassium [extracellular space] => H+ [cytosol] + Potassium [cytosol] + Cadmium [extracellular space]
   Genes: LX82_RS13740

10. Citrate transport in via Ni complex
   Citrate [extracellular space] + H+ [extracellular space] + Nickel [extracellular space] => Citrate [cytosol] + H+ [cytosol] + Nickel [cytosol]

11. Copper export via ATPase, EC 3.6.3.4
   ATP [cytosol] + Cu2+ [cytosol] + H2O [cytosol] => ADP [cytosol] + H+ [cytosol] + Phosphate [cytosol] + Cu2+ [extracellular space]
   Genes: WP_082715344.1

12. Dextrin transport in via proton symport
   H+ [extracellular space] + Dextrin [extracellular space] => H+ [cytosol] + Dextrin [cytosol]

13. Dihydroxyacetone transport via facilitated diffusion
   Dihydroxyacetone [extracellular space] <=> Dihydroxyacetone [cytosol]

14. 1-deoxy-d-xyluose transport
   1-deoxy-D-xylulose [extracellular space] <=> 1-deoxy-D-xylulose [periplasm]

15. Iron (II) transport via ABC system
   ATP [cytosol] + H2O [cytosol] + Fe2+ [extracellular space] => ADP [cytosol] + Fe2+ [cytosol] + H+ [cytosol] + Phosphate [cytosol]
   Genes: LX82_RS08080 and LX82_RS14635

16. Iron (III) transport via ABC system, EC 3.6.3.30
   ATP [cytosol] + H2O [cytosol] + Fe3+ [extracellular space] => ADP [cytosol] + Fe3+ [cytosol] + H+ [cytosol] + Phosphate [cytosol]
   Genes: LX82_RS08080 and LX82_RS14635

17. D-fructose transport via PEP:Pyr PTS
   Phosphoenolpyruvate [cytosol] + D-Fructose [extracellular space] => D-Fructose 1-phosphate [cytosol] + Pyruvate [cytosol]
   Genes: LX82_RS10880

18. D-galactonate transport via proton symport, reversible
   D-Galactonate [extracellular space] + H+ [extracellular space] <=> D-Galactonate [cytosol] + H+ [cytosol]

19. Galactarate transport in via proton symport
   H+ [extracellular space] + D Galactarate [extracellular space] => H+ [cytosol] + D Galactarate [cytosol]

20. D-glucose transport via ABC system, EC 3.6.3.17
   ATP [cytosol] + H2O [cytosol] + D-Glucose [extracellular space] => ADP [cytosol] + D-Glucose [cytosol] + H+ [cytosol] + Phosphate [cytosol]
   Genes: LX82_RS14515 and LX82_RS14520 and LX82_RS13530

21. L-glutamine transport via ABC system, EC 3.6.3.21
   ATP [cytosol] + H2O [cytosol] + L-Glutamine [extracellular space] => ADP [cytosol] + L-Glutamine [cytosol] + H+ [cytosol] + Phosphate [cytosol]
   Genes: LX82_RS05105 and LX82_RS05270 and LX82_RS04840

22. L-glutamate transport via ABC system, EC 3.6.3.21
   ATP [cytosol] + H2O [cytosol] + L-Glutamate [extracellular space] => ADP [cytosol] + L-Glutamate [cytosol] + H+ [cytosol] + Phosphate [cytosol]
   Genes: LX82_RS03395 and LX82_RS04420

23. Glycine transport via ABC system
   ATP [cytosol] + H2O [cytosol] + Glycine [periplasm] => ADP [cytosol] + Glycine [cytosol] + H+ [cytosol] + Phosphate [cytosol]
   Genes: (LX82_RS16550 and LX82_RS16545 and LX82_RS16540 and LX82_RS16535) or (LX82_RS10025 and LX82_RS10030 and LX82_RS10035 and LX82_RS10040 and LX82_RS10045)

24. Glycine betaine transport via proton symport, reversible
   Glycine betaine [extracellular space] + H+ [extracellular space] <=> Glycine betaine [cytosol] + H+ [cytosol]
   Genes: LX82_RS17295 or LX82_RS14900

25. Sn-Glycerol 3-phosphate transport via ABC system, EC 3.6.3.20
   ATP [cytosol] + H2O [cytosol] + Glycerol 3-phosphate [extracellular space] => ADP [cytosol] + Glycerol 3-phosphate [cytosol] + H+ [cytosol] + Phosphate [cytosol]
   Genes: (LX82_RS00385 and LX82_RS11980 and LX82_RS05475 and WP_082715352.1) or (LX82_RS13530 and LX82_RS13535 and LX82_RS13540 and WP_074914326.1)

26. Hexanesulfonate transport via ABC system
   ATP [cytosol] + H2O [cytosol] + Hexanesulfonate [extracellular space] => ADP [cytosol] + H+ [cytosol] + Phosphate [cytosol] + Hexanesulfonate [cytosol]

27. Mercury transport
   Hg2+ [extracellular space] <=> Hg2+ [cytosol]

28. L-isoleucine transport via ABC system
   ATP [cytosol] + H2O [cytosol] + L-Isoleucine [extracellular space] => ADP [cytosol] + H+ [cytosol] + L-Isoleucine [cytosol] + Phosphate [cytosol]
   Genes: LX82_RS16040 and LX82_RS01820 and LX82_RS01835 and LX82_RS01840 and LX82_RS01830

29. Inositol transport in via ABC transport
   ATP [cytosol] + H2O [cytosol] + Myo-Inositol [extracellular space] => ADP [cytosol] + H+ [cytosol] + Myo-Inositol [cytosol] + Phosphate [cytosol]
   Genes: LX82_RS12255 and LX82_RS12250 and LX82_RS12245 and LX82_RS12240

30. Inositol transport in via proton symport
   H+ [extracellular space] + Myo-Inositol [extracellular space] <=> H+ [cytosol] + Myo-Inositol [cytosol]

31. L-leucine transport via ABC system
   ATP [cytosol] + H2O [cytosol] + L-Leucine [extracellular space] => ADP [cytosol] + H+ [cytosol] + L-Leucine [cytosol] + Phosphate [cytosol]
   Genes: LX82_RS16040 and LX82_RS01820 and LX82_RS01835 and LX82_RS01840 and LX82_RS01830

32. D malate transport in via proton symport
   H+ [extracellular space] + D-Malate [extracellular space] => H+ [cytosol] + D-Malate [cytosol]

33. Maltose transport via ABC system, EC 3.6.3.19
   ATP [cytosol] + H2O [cytosol] + Maltose [extracellular space] => ADP [cytosol] + H+ [cytosol] + Maltose [cytosol] + Phosphate [cytosol]
   Genes: LX82_RS14515 and LX82_RS14520 and LX82_RS13530

34. MALTHPabc
   ATP [cytosol] + H2O [cytosol] + Maltoheptaose [extracellular space] => ADP [cytosol] + H+ [cytosol] + Maltoheptaose [cytosol] + Phosphate [cytosol]
   Genes: LX82_RS14515 and LX82_RS14520 and LX82_RS13530

35. L-methionine transport via ABC system
   ATP [cytosol] + H2O [cytosol] + L-Methionine [extracellular space] => ADP [cytosol] + H+ [cytosol] + L-Methionine [cytosol] + Phosphate [cytosol]
   Genes: LX82_RS14200 and LX82_RS14205 and LX82_RS14210

36. Magnesium transport in/out via permease (no H+)
   Magnesium [extracellular space] => Magnesium [cytosol]
   Genes: mgtE

37. Manganese transport via ABC system, EC 3.6.3.35
   ATP [cytosol] + H2O [cytosol] + Mn2+ [extracellular space] => ADP [cytosol] + H+ [cytosol] + Mn2+ [cytosol] + Phosphate [cytosol]
   Genes: LX82_RS02605

38. NADH: quinone oxidoreductas, NQR-type
   4 H+ [cytosol] + Sodium [cytosol] + Nicotinamide adenine dinucleotide - reduced [cytosol] + Ubiquinone-8 [cytosol] => Nicotinamide adenine dinucleotide [cytosol] + Ubiquinol-8 [cytosol] + 3 H+ [periplasm] + Sodium [periplasm]
   Genes: LX82_RS11025 and LX82_RS11030 and LX82_RS11035 and LX82_RS11040 and nqrE and nqrF

39. Sodium proton antiporter (H:NA is 2)
   Sodium [cytosol] + 2 H+ [extracellular space] => 2 H+ [cytosol] + Sodium [extracellular space]
   Genes: nhaA

40. Ammonia ireversible transport (periplasm)
   H+ [periplasm] + Ammonium [periplasm] => H+ [cytosol] + Ammonium [cytosol]
   Genes: LX82_RS08005

41. Octadecanoate transport via proton symport
   H+ [periplasm] + Octadecanoate (n-C18:0) [periplasm] => H+ [cytosol] + Octadecanoate (n-C18:0) [cytosol]
   Genes: LX82_RS07985

42. Octadecenoate transport via proton symport
   H+ [periplasm] + Octadecenoate (n-C18:1) [periplasm] => H+ [cytosol] + Octadecenoate (n-C18:1) [cytosol]
   Genes: LX82_RS07985

43. Phosphate transport via ABC system, EC 3.6.3.27
   ATP [cytosol] + H2O [cytosol] + Phosphate [extracellular space] => ADP [cytosol] + H+ [cytosol] + 2 Phosphate [cytosol]
   Genes: pstB or (LX82_RS10080 and pstC and pstA and pstB)

44. Putrescine transport via ABC system, EC 3.6.3.31
   ATP [cytosol] + H2O [cytosol] + Putrescine [extracellular space] => ADP [cytosol] + H+ [cytosol] + Phosphate [cytosol] + Putrescine [cytosol]
   Genes: (LX82_RS17380 and LX82_RS17375 and LX82_RS17385 and LX82_RS17980) or (LX82_RS17375 and LX82_RS17385 and LX82_RS12850 and LX82_RS02935)

45. Raffinose transport in via proton symport
   H+ [extracellular space] + Raffinose [extracellular space] => H+ [cytosol] + Raffinose [cytosol]

46. D-ribose transport via ABC system, EC 3.6.3.17
   ATP [cytosol] + H2O [cytosol] + D-Ribose [extracellular space] => ADP [cytosol] + H+ [cytosol] + Phosphate [cytosol] + D-Ribose [cytosol]
   Genes: LX82_RS14515 and LX82_RS14520 and LX82_RS13530

47. L-serine transport via ABC system (periplasm)
   ATP [cytosol] + H2O [cytosol] + L-Serine [periplasm] => ADP [cytosol] + H+ [cytosol] + Phosphate [cytosol] + L-Serine [cytosol]
   Genes: LX82_RS10025 and LX82_RS10030 and LX82_RS10035 and LX82_RS10040 and LX82_RS10045

48. Sulfate transport in via proton symport
   H+ [extracellular space] + Sulfate [extracellular space] => H+ [cytosol] + Sulfate [cytosol]
   Genes: LX82_RS00235 or LX82_RS07765 or LX82_RS02650

49. Spermidine transport via ABC system, EC 3.6.3.31
   ATP [cytosol] + H2O [cytosol] + Spermidine [extracellular space] => ADP [cytosol] + H+ [cytosol] + Phosphate [cytosol] + Spermidine [cytosol]
   Genes: (LX82_RS17380 and LX82_RS17375 and LX82_RS17385 and LX82_RS17980) or (LX82_RS17375 and LX82_RS17385 and LX82_RS12850 and LX82_RS02935)

50. Sulfur diffusion
   Sulfur [extracellular space] <=> Sulfur [cytosol]
   Genes: none (spontaneous)

51. Sucrose transport via PEP:Pyr PTS
   Phosphoenolpyruvate [cytosol] + Sucrose [extracellular space] => Pyruvate [cytosol] + Sucrose 6-phosphate [cytosol]

52. Sucrose ABC transporter (periplasm)
   ATP [cytosol] + H2O [cytosol] + Sucrose [periplasm] => ADP [cytosol] + H+ [cytosol] + Phosphate [cytosol] + Sucrose [cytosol]
   Genes: LX82_RS05460 and LX82_RS02450 and LX82_RS02455 and LX82_RS02445

53. Sulfate transport via ABC system, EC 3.6.3.25
   ATP [cytosol] + H2O [cytosol] + Sulfate [extracellular space] => ADP [cytosol] + H+ [cytosol] + Phosphate [cytosol] + Sulfate [cytosol]
   Genes: LX82_RS02650

54. Tartrate/succinate antiporter
   Succinate [cytosol] + L-tartrate [extracellular space] <=> L-tartrate [cytosol] + Succinate [extracellular space]

55. Taurine transport via ABC system, EC 3.6.3.36
   ATP [cytosol] + H2O [cytosol] + Taurine [extracellular space] => ADP [cytosol] + H+ [cytosol] + Phosphate [cytosol] + Taurine [cytosol]
   Genes: LX82_RS05415 and LX82_RS05410 and LX82_RS05405

56. Thiamine transport via ABC system
   ATP [cytosol] + H2O [cytosol] + Thiamin [extracellular space] => ADP [cytosol] + H+ [cytosol] + Phosphate [cytosol] + Thiamin [cytosol]
   Genes: LX82_RS15525 and LX82_RS15530 and thiB

57. Trehalose  transport via ABC system
   ATP [cytosol] + H2O [cytosol] + Trehalose [extracellular space] => ADP [cytosol] + H+ [cytosol] + Phosphate [cytosol] + Trehalose [cytosol]
   Genes: LX82_RS14515 and LX82_RS14520 and LX82_RS13530

58. Thiosulfate transport via ABC system, EC 3.6.3.25
   ATP [cytosol] + H2O [cytosol] + Thiosulfate [extracellular space] => ADP [cytosol] + H+ [cytosol] + Phosphate [cytosol] + Thiosulfate [cytosol]
   Genes: LX82_RS02650

59. L-valine transport via ABC system
   ATP [cytosol] + H2O [cytosol] + L-Valine [extracellular space] => ADP [cytosol] + H+ [cytosol] + Phosphate [cytosol] + L-Valine [cytosol]
   Genes: LX82_RS16040 and LX82_RS01820 and LX82_RS01835 and LX82_RS01840 and LX82_RS01830

60. Xanthine transport in via proton symport
   H+ [extracellular space] + Xanthine [extracellular space] => H+ [cytosol] + Xanthine [cytosol]
   Genes: LX82_RS04350

61. D-xylose transport via ABC system
   ATP [cytosol] + H2O [cytosol] + D-Xylose [extracellular space] => ADP [cytosol] + H+ [cytosol] + Phosphate [cytosol] + D-Xylose [cytosol]
   Genes: (LX82_RS05695 and LX82_RS07300 and WP_082715379.1) or (LX82_RS14515 and LX82_RS14520 and LX82_RS13530)

62. Zinc transport out via antiport
   Zinc [cytosol] + H+ [extracellular space] + Potassium [extracellular space] => H+ [cytosol] + Potassium [cytosol] + Zinc [extracellular space]
   Genes: LX82_RS13740

63. Zinc transport via ABC system, EC 3.6.3.5
   ATP [cytosol] + H2O [cytosol] + Zinc [extracellular space] => ADP [cytosol] + H+ [cytosol] + Phosphate [cytosol] + Zinc [cytosol]
   Genes: LX82_RS02605

Genes: LX82_RS16040, LX82_RS01820, LX82_RS01835, LX82_RS01840, LX82_RS01830, LX82_RS17865, LX82_RS04620, LX82_RS13740, WP_082715344.1, LX82_RS08080, LX82_RS14635, LX82_RS10880, LX82_RS14515, LX82_RS14520, LX82_RS13530, LX82_RS05105, LX82_RS05270, LX82_RS04840, LX82_RS03395, LX82_RS04420, LX82_RS16550, LX82_RS16545, LX82_RS16540, LX82_RS16535, LX82_RS10025, LX82_RS10030, LX82_RS10035, LX82_RS10040, LX82_RS10045, LX82_RS17295, LX82_RS14900, LX82_RS00385, LX82_RS11980, LX82_RS05475, WP_082715352.1, LX82_RS13535, LX82_RS13540, WP_074914326.1, LX82_RS12255, LX82_RS12250, LX82_RS12245, LX82_RS12240, LX82_RS14200, LX82_RS14205, LX82_RS14210, mgtE, LX82_RS02605, LX82_RS11025, LX82_RS11030, LX82_RS11035, LX82_RS11040, nqrE, nqrF, nhaA, LX82_RS08005, LX82_RS07985, pstB, LX82_RS10080, pstC, pstA, LX82_RS17380, LX82_RS17375, LX82_RS17385, LX82_RS17980, LX82_RS12850, LX82_RS02935, LX82_RS00235, LX82_RS07765, LX82_RS02650, LX82_RS05460, LX82_RS02450, LX82_RS02455, LX82_RS02445, LX82_RS05415, LX82_RS05410, LX82_RS05405, LX82_RS15525, LX82_RS15530, thiB, LX82_RS04350, LX82_RS05695, LX82_RS07300, WP_082715379.1

Subsystem: Transport